EMBL GEMs Entomoplasma luminosum ATCC 49195: Folate Metabolism
Organism: Entomoplasma luminosum ATCC 49195
8 reactions and 3 genes.
The model file names no subsystems; reactions are grouped by the subsystem or pathway that their identifiers have in BiGG, VMH, KEGG or MetaCyc, so a group may be only a fragment of its pathway.

1. Alkaline phosphatase  Dihydroneopterin, EC 3.1.3.1
   2-Amino-4-hydroxy-6-(erythro-1,2,3-trihydroxypropyl)dihydropteridine triphosphate + 3 H2O => Dihydroneopterin + 2 H+ + 3 Phosphate  (cytosol)

2. Formate-tetrahydrofolate ligase, EC 6.3.4.3
   ATP + Formate + 5,6,7,8-Tetrahydrofolate => 10-Formyltetrahydrofolate + ADP + Phosphate  (cytosol)
   Genes: WP_025734520.1

3. Methenyltetrahydrofolate cyclohydrolase, EC 3.5.4.9
   H2O + 5,10-Methenyltetrahydrofolate <=> 10-Formyltetrahydrofolate + H+  (cytosol)
   Genes: WP_025734520.1

4. Glycolaldehyde dehydrogenase, EC 1.2.1.21
   Glycolaldehyde + H2O + NAD+ => Glycolate + 2 H+ + NADH  (cytosol)
   Genes: WP_025734152.1

5. Methylenetetrahydrofolate dehydrogenase (NADP), EC 1.5.1.5
   5,10-Methylenetetrahydrofolate + NADP+ <=> 5,10-Methenyltetrahydrofolate + NADPH  (cytosol)
   Genes: WP_025734520.1

6. Methylenetetrahydrofolate dehydrogenase  NAD, EC 1.5.1.15
   5,10-Methylenetetrahydrofolate + NAD+ => 5,10-Methenyltetrahydrofolate + NADH  (cytosol)
   Genes: WP_025734520.1

7. Dihydrofolate reductase
   7,8-Dihydrofolate + NADP+ <=> NADPH + Folate  (cytosol)
   Genes: WP_025734347.1

8. Folate reductase, EC 1.5.1.3
   NADPH + Folate => 7,8-Dihydrofolate + NADP+  (cytosol)

Genes: WP_025734347.1, WP_025734520.1, WP_025734152.1